Klebsiella pneumoniae WCHKP115069
=================================

Carbohydrate-active enzymes of this genome, by CAZy family (locus or protein name [GenBank protein]).
Taxonomy ID: 573
Lineage: cellular organisms; Bacteria; Pseudomonadati; Pseudomonadota; Gammaproteobacteria; Enterobacterales; Enterobacteriaceae; Klebsiella; complex; Klebsiella pneumoniae
Glycoside Hydrolases (GH) in 70 proteins; GlycosylTransferases (GT) in 42 proteins; Polysaccharide Lyases (PL) in 1 proteins; Carbohydrate Esterases (CE) in 5 proteins; Carbohydrate-Binding Modules (CBM) in 13 proteins

GH1 (8): DVJ73_11330 [AYQ06453.1]; DVJ73_06990 [AYQ05647.1]; DVJ73_10040 [AYQ06216.1]; DVJ73_21410 [AYQ08305.1]; DVJ73_14870 [AYQ07080.1]; DVJ73_08300 [AYQ05897.1]; DVJ73_08390 [AYQ05914.1]; DVJ73_07420 [AYQ05728.1]
GH2 (1): DVJ73_16820 [AYQ07446.1]
GH3 (2): DVJ73_19635 [AYQ07978.1]; DVJ73_11370 (BglX) [AYQ06460.1]
GH4 (7): DVJ73_16380 [AYQ07364.1]; DVJ73_02600 [AYQ04827.1]; DVJ73_18295 [AYQ07722.1]; DVJ73_27715 [AYQ09438.1]; DVJ73_18680 [AYQ07796.1]; DVJ73_26995 [AYQ10009.1]; DVJ73_03000 [AYQ04898.1]
GH5+CBM35 (1): DVJ73_08295 [AYQ05896.1]
GH8 (2): DVJ73_03685 [AYQ05024.1]; DVJ73_03725 [AYQ05031.1]
GH13 (4): DVJ73_26985 (TreC) [AYQ09304.1]; DVJ73_03420 [AYQ04975.1]; DVJ73_15535 [AYQ07206.1]; DVJ73_12425 [AYQ06641.1]
GH18 (1): DVJ73_18895 [AYQ07837.1]
GH19 (1): DVJ73_09975 [AYQ06203.1]
GH23 (6): DVJ73_09435 (MltF) [AYQ06104.1]; DVJ73_06640 [AYQ05581.1]; DVJ73_25925 [AYQ09999.1]; DVJ73_17985 [AYQ07661.1]; DVJ73_13015 [AYQ06748.1]; DVJ73_28035 [AYQ09498.1]
GH23+CBM50+CBM50 (1): DVJ73_24680 [AYQ08892.1]
GH24 (5): DVJ73_18085 [AYQ07681.1]; DVJ73_20150 [AYQ08071.1]; DVJ73_09005 [AYQ06025.1]; DVJ73_21105 [AYQ08248.1]; DVJ73_19335 [AYQ07922.1]
GH31 (2): DVJ73_21380 [AYQ08300.1]; DVJ73_02990 [AYQ04896.1]
GH32 (2): DVJ73_07360 [AYQ09841.1]; DVJ73_23195 [AYQ08626.1]
GH33 (1): DVJ73_16705 [AYQ07425.1]
GH36 (1): DVJ73_29320 [AYQ09721.1]
GH37 (2): DVJ73_03790 (TreF) [AYQ05044.1]; DVJ73_13025 [AYQ06750.1]
GH43 (1): DVJ73_25270 [AYQ08995.1]
GH43+CBM91 (2): DVJ73_26600 [AYQ09237.1]; DVJ73_06200 [AYQ05502.1]
GH77 (1): DVJ73_04225 [AYQ05129.1]
GH78 (2): DVJ73_15605 [AYQ07220.1]; DVJ73_15260 [AYQ07154.1]
GH102 (1): DVJ73_07790 [AYQ05799.1]
GH103 (1): DVJ73_08475 [AYQ05931.1]
GH105 (1): DVJ73_12595 [AYQ06671.1]
GH186 (2): DVJ73_19855 (MdoG) [AYQ08019.1]; DVJ73_14960 [AYQ07098.1]
GHnc (7): DVJ73_06385 [AYQ05534.1]; DVJ73_02085 [AYQ04724.1]; DVJ73_01705 [AYQ04662.1]; DVJ73_03425 [AYQ04976.1]; DVJ73_12165 [AYQ06598.1]; DVJ73_00890 [AYQ04524.1]; DVJ73_19680 (YceG) [AYQ09939.1]
GT2 (11): DVJ73_03225 [AYQ04938.1]; DVJ73_11820 (fragment) [AYQ06540.1]; DVJ73_03910 [AYQ05066.1]; DVJ73_03715 [AYQ05030.1]; DVJ73_19850 (MdoH) [AYQ08018.1]; DVJ73_11810 [AYQ06539.1]; DVJ73_11690 [AYQ06518.1]; DVJ73_27660 (PgaC) [AYQ09429.1]; DVJ73_03215 [AYQ04936.1]; DVJ73_03290 [AYQ04949.1]; DVJ73_03665 (BcsA) [AYQ05020.1]
GT4 (4): DVJ73_03235 [AYQ04940.1]; DVJ73_11715 [AYQ06523.1]; DVJ73_11700 [AYQ06520.1]; DVJ73_03230 [AYQ04939.1]
GT5 (1): DVJ73_04170 [AYQ05118.1]
GT9 (5): DVJ73_19005 [AYQ07858.1]; DVJ73_03265 (RfaC) [AYQ04944.1]; DVJ73_03240 (RfaQ) [AYQ04941.1]; DVJ73_03250 (fragment) [AYQ09814.1]; DVJ73_03270 (RfaF) [AYQ04945.1]
GT19 (1): DVJ73_24835 [AYQ08914.1]
GT20 (1): DVJ73_12580 [AYQ06668.1]
GT26 (1): DVJ73_28830 [AYQ09633.1]
GT28 (1): DVJ73_25370 [AYQ09015.1]
GT30 (1): DVJ73_03220 [AYQ04937.1]
GT35 (2): DVJ73_04220 [AYQ05128.1]; DVJ73_04175 [AYQ05119.1]
GT51 (4): DVJ73_04320 [AYQ05146.1]; DVJ73_24995 [AYQ08943.1]; DVJ73_09600 [AYQ06135.1]; DVJ73_05175 [AYQ05309.1]
GT56 (1): DVJ73_28840 [AYQ09635.1]
GT73 (1): DVJ73_03260 [AYQ04943.1]
GT83 (1): DVJ73_03925 [AYQ05069.1]
GT111+GT8 (1): DVJ73_11800 [AYQ06537.1]
GT119 (2): DVJ73_25375 (FtsW) [AYQ09016.1]; DVJ73_22335 (RodA) [AYQ08461.1]
GT120 (1): DVJ73_28835 [AYQ09634.1]
GT121 (1): DVJ73_03255 [AYQ09815.1]
GTnc (1): DVJ73_11695 (fragment) [AYQ06519.1]
PL22 (1): DVJ73_07335 [AYQ05712.1]
CE4 (1): DVJ73_15820 (PuuE) [AYQ07261.1]
CE4+GH153 (1): DVJ73_27655 (PgaB) [AYQ10012.1]
CE8 (1): DVJ73_21730 [AYQ08364.1]
CE9 (1): DVJ73_22170 [AYQ08438.1]
CE11 (1): DVJ73_25340 [AYQ09009.1]
CBM34+GH13 (1): DVJ73_24015 [AYQ08774.1]
CBM41+CBM48+GH13 (1): DVJ73_25010 (PulA) [AYQ08945.1]
CBM48+GH13 (2): DVJ73_04160 (GlgX) [AYQ05116.1]; DVJ73_04155 [AYQ05115.1]
CBM50 (4): DVJ73_07065 [AYQ05662.1]; DVJ73_08110 (NlpD) [AYQ05860.1]; DVJ73_12685 (MepM) [AYQ06689.1]; DVJ73_16165 (LysM) [AYQ07326.1]